NAD(+) biosynthesis in Actinopolyspora mortivallis

Class: Cofactor biosynthesis. Proteins placed by automatic annotation (unreviewed entries).

Sub-pathway: iminoaspartate from L-aspartate (oxidase route)
Step 1 of 1: L-aspartate oxidase (EC 1.4.3.16). Genes: CEP50_05540 (A0A2T0GZ67)
  L-aspartate + O2 = iminosuccinate + H2O2 [RHEA:25876]

Sub-pathway: nicotinate D-ribonucleotide from nicotinate
Step 1 of 1: nicotinate phosphoribosyltransferase (EC 6.3.4.21). Genes: CEP50_13085 (A0A2T0GUS8)
  5-phospho-alpha-D-ribose 1-diphosphate + nicotinate + ATP + H2O = nicotinate beta-D-ribonucleotide + ADP + phosphate + diphosphate [RHEA:36163]

Sub-pathway: nicotinate D-ribonucleotide from quinolinate
Step 1 of 1: nicotinate-nucleotide diphosphorylase (carboxylating) (EC 2.4.2.19). Genes: CEP50_05535 (A0A2T0GZ40)
  nicotinate beta-D-ribonucleotide + CO2 + diphosphate = quinolinate + 5-phospho-alpha-D-ribose 1-diphosphate + 2 H(+) [RHEA:12733]

Sub-pathway: deamido-NAD(+) from nicotinate D-ribonucleotide
Step 1 of 1: nicotinate-nucleotide adenylyltransferase (EC 2.7.7.18). Genes: nadD (CEP50_03775, A0A2T0GZF3)
  nicotinate beta-D-ribonucleotide + ATP + H(+) = deamido-NAD(+) + diphosphate [RHEA:22860]

Sub-pathway: NAD(+) from deamido-NAD(+) (L-Gln route)
Step 1 of 1: NAD(+) synthase (glutamine-hydrolyzing) (EC 6.3.5.1). Genes: nadE (CEP50_06550, A0A2T0GY89)
  deamido-NAD(+) + L-glutamine + ATP + H2O = L-glutamate + AMP + diphosphate + NAD(+) + H(+) [RHEA:24384]

Not placed at a step:
Other members. Genes: CEP50_05545 (A0A2T0GZE4)
